Organism: Lupinus albus
Source: MapMan bin assignment (PLAZA 5.0)

Genes assigned to this bin (1):
- Lalb_Chr23g0265571

MapMan bin: Cell cycle organisation > organelle division > plastid division > FtsZ ring placement > MinD-interacting factor (MCD1)
Identifier: 13.6.1.2.2
Parent bin: Cell cycle organisation > organelle division > plastid division > FtsZ ring placement
